Galactose metabolism in Rhodoferax koreensis

Class: Carbohydrate metabolism. Proteins placed by automatic annotation (unreviewed entries).

Member: UDP-glucose 4-epimerase (EC 5.1.3.2). Genes: RD110_20775 (A0A1P8K022)
  UDP-alpha-D-glucose = UDP-alpha-D-galactose [RHEA:22168]
